Organism: Anopheles merus. Proteins placed by automatic annotation (unreviewed entries).

Member: ribonucleoside-diphosphate reductase (EC 1.17.4.1). Genes: AMEM009970 (A0A182V737)
  a 2'-deoxyribonucleoside 5'-diphosphate + [thioredoxin]-disulfide + H2O = a ribonucleoside 5'-diphosphate + [thioredoxin]-dithiol [RHEA:23252]

Pathway: DNA replication (genetic information processing) in Anopheles merus.
